Thiamine diphosphate biosynthesis in Phormidesmis priestleyi ULC007

Class: Cofactor biosynthesis. Proteins placed by automatic annotation (unreviewed entries).

Sub-pathway: thiamine phosphate from 4-amino-2-methyl-5-diphosphomethylpyrimidine and 4-methyl-5-(2-phosphoethyl)-thiazole
Step 1 of 1: thiamine phosphate synthase (EC 2.5.1.3). Genes: thiE (C7B65_23030, A0A2T1D5Z5)
  4-methyl-5-(2-phosphooxyethyl)-thiazole + 4-amino-2-methyl-5-(diphosphooxymethyl)pyrimidine + H(+) = thiamine phosphate + diphosphate [RHEA:22328]
  2-[(2R,5Z)-2-carboxy-4-methylthiazol-5(2H)-ylidene]ethyl phosphate + 4-amino-2-methyl-5-(diphosphooxymethyl)pyrimidine + 2 H(+) = thiamine phosphate + CO2 + diphosphate [RHEA:47844]
  2-(2-carboxy-4-methylthiazol-5-yl)ethyl phosphate + 4-amino-2-methyl-5-(diphosphooxymethyl)pyrimidine + 2 H(+) = thiamine phosphate + CO2 + diphosphate [RHEA:47848]

Sub-pathway: thiamine diphosphate from thiamine phosphate
Step 1 of 1: thiamine-phosphate kinase (EC 2.7.4.16). Genes: thiL (C7B65_10580, A0A2T1DGU7)
  thiamine phosphate + ATP = thiamine diphosphate + ADP [RHEA:15913]

Not placed at a step:
Member: glycine oxidase (EC 1.4.3.19). Genes: thiO (C7B65_11480, A0A2T1DGF8)
  glycine + O2 + H2O = glyoxylate + H2O2 + NH4(+) [RHEA:11532]
Member: phosphomethylpyrimidine synthase (EC 4.1.99.17). Genes: thiC (C7B65_24625, A0A2T1D4H7)
  5-amino-1-(5-phospho-beta-D-ribosyl)imidazole + S-adenosyl-L-methionine = 4-amino-2-methyl-5-(phosphooxymethyl)pyrimidine + CO + 5'-deoxyadenosine + formate + L-methionine + 3 H(+) [RHEA:24840]
Member: thiazole synthase (EC 2.8.1.10). Genes: thiG (C7B65_11470, A0A2T1DGA3)
  [ThiS sulfur-carrier protein]-C-terminal-Gly-aminoethanethioate + 2-iminoacetate + 1-deoxy-D-xylulose 5-phosphate = [ThiS sulfur-carrier protein]-C-terminal Gly-Gly + 2-[(2R,5Z)-2-carboxy-4-methylthiazol-5(2H)-ylidene]ethyl phosphate + 2 H2O + H(+) [RHEA:26297]
